# Pantothenate and CoA biosynthesis - Geminocystis sp. NIES-3708
KEGG pathway gee00770
Organism: Geminocystis sp. NIES-3708 (Prokaryotes > Bacteria > Cyanobacteriota > Geminocystis)
Genes are placed on KEGG's reference pathway by orthology. The organism may not use every step.
Class: Metabolism > Metabolism of cofactors and vitamins

Coenzyme A biosynthesis, pantothenate => CoA (module M00120, complete in this genome)
Step 1: Pantothenate => D-4'-Phosphopantothenate. ATP + Pantothenate <=> ADP + D-4'-Phosphopantothenate (R03018, EC 2.7.1.33). Catalysed by type III pantothenate kinase: GM3708_1589.
Step 2: D-4'-Phosphopantothenate => (R)-4'-Phosphopantothenoyl-L-cysteine. CTP + D-4'-Phosphopantothenate + L-Cysteine <=> CMP + Diphosphate + (R)-4'-Phosphopantothenoyl-L-cysteine (R04231, EC 6.3.2.5). Catalysed by phosphopantothenoylcysteine decarboxylase / phosphopantothenate---cysteine ligase: GM3708_3322.
Step 3: (R)-4'-Phosphopantothenoyl-L-cysteine => Pantetheine 4'-phosphate. (R)-4'-Phosphopantothenoyl-L-cysteine <=> Pantetheine 4'-phosphate + CO2 (R03269, EC 4.1.1.36). Catalysed by phosphopantothenoylcysteine decarboxylase / phosphopantothenate---cysteine ligase: GM3708_3322.
Step 4: Pantetheine 4'-phosphate <=> Dephospho-CoA. ATP + Pantetheine 4'-phosphate <=> Diphosphate + Dephospho-CoA (R03035, EC 2.7.7.3). Catalysed by pantetheine-phosphate adenylyltransferase: GM3708_2635.
Step 5: Dephospho-CoA => CoA. ATP + Dephospho-CoA <=> ADP + CoA (R00130, EC 2.7.1.24). Catalysed by dephospho-CoA kinase: GM3708_713.

Pantothenate biosynthesis, valine/L-aspartate => pantothenate (module M00119, partly present)
Step 1: L-Valine <=> 3-Methyl-2-oxobutanoic acid. L-Valine + 2-Oxoglutarate <=> 3-Methyl-2-oxobutanoic acid + L-Glutamate (R01214, EC 2.6.1.42). Catalysed by branched-chain amino acid aminotransferase: GM3708_397.
Step 2: 3-Methyl-2-oxobutanoic acid => 2-Dehydropantoate. 5,10-Methylenetetrahydrofolate + 3-Methyl-2-oxobutanoic acid + H2O <=> Tetrahydrofolate + 2-Dehydropantoate (R01226, EC 2.1.2.11). Catalysed by 3-methyl-2-oxobutanoate hydroxymethyltransferase: GM3708_3414.
Step 3: 2-Dehydropantoate <=> (R)-Pantoate. Reaction R02472. No gene is listed for this step.
Step 4: New starting compound: L-Aspartate => beta-Alanine. L-Aspartate <=> beta-Alanine + CO2 (R00489, EC 4.1.1.11). Catalysed by aspartate 1-decarboxylase: GM3708_3049.
Step 5: (R)-Pantoate + beta-Alanine => Pantothenate. ATP + (R)-Pantoate + beta-Alanine <=> AMP + Diphosphate + Pantothenate (R02473, EC 6.3.2.1). Catalysed by pantoate ligase / CMP/dCMP kinase: GM3708_80.

Further reactions
3-Aminopropanal => beta-Alanine. 3-Aminopropanal + NAD+ + H2O <=> beta-Alanine + NADH + H+ (R00904, EC 1.2.1.3). Catalysed by aldehyde dehydrogenase (NAD+): GM3708_166.
CoA + Apo-[acyl-carrier protein] => Acyl-carrier protein + Adenosine 3',5'-bisphosphate. CoA + Apo-[acyl-carrier protein] <=> Adenosine 3',5'-bisphosphate + Acyl-carrier protein (R01625, EC 2.7.8.-). Catalysed by 4'-phosphopantetheinyl transferase: GM3708_852.
Pyruvate => (S)-2-Acetolactate. (S)-2-Acetolactate + CO2 <=> 2 Pyruvate (R00226, EC 2.2.1.6). Catalysed by acetolactate synthase I/II/III large subunit: GM3708_1505, GM3708_3265; acetolactate synthase I/III small subunit: GM3708_3415.
(S)-2-Acetolactate => (R)-2,3-Dihydroxy-3-methylbutanoate. (R)-2,3-Dihydroxy-3-methylbutanoate + NADP+ <=> (S)-2-Acetolactate + NADPH + H+ (R04439, EC 1.1.1.86). Catalysed by ketol-acid reductoisomerase: GM3708_378.
(R)-2,3-Dihydroxy-3-methylbutanoate => 3-Methyl-2-oxobutanoic acid. (R)-2,3-Dihydroxy-3-methylbutanoate <=> 3-Methyl-2-oxobutanoic acid + H2O (R04441, EC 4.2.1.9). Catalysed by dihydroxy-acid dehydratase: GM3708_687.
Pantetheine => Pantetheine 4'-phosphate. ATP + Pantetheine <=> ADP + Pantetheine 4'-phosphate (R02971, EC 2.7.1.33). Catalysed by type III pantothenate kinase: GM3708_1589.
N-((R)-Pantothenoyl)-L-cysteine => (R)-4'-Phosphopantothenoyl-L-cysteine. ATP + N-((R)-Pantothenoyl)-L-cysteine <=> ADP + (R)-4'-Phosphopantothenoyl-L-cysteine (R04391, EC 2.7.1.33). Catalysed by type III pantothenate kinase: GM3708_1589.

Modules complete in this genome
Valine/isoleucine biosynthesis, pyruvate => valine / 2-oxobutanoate => isoleucine (M00019)
Coenzyme A biosynthesis, pantothenate => CoA (M00120)
